A KEGG organism pathway
Organism: Mycolicibacterium rufum (Prokaryotes > Bacteria > Actinomycetota > Mycolicibacterium)
Derived from the reference map by orthology, which does not show that the pathway is active here.

Reactions
Formaldehyde => Formate. 2 Formaldehyde + H2O <=> Formate + Methanol (R00614, EC 1.2.98.1). Catalysed by formaldehyde dismutase / methanol dehydrogenase: mdo (MJO55_25005).
1,2-Dichloroethane => 2-Chloroethanol. 1,2-Dichloroethane + H2O <=> 2-Chloroethanol + Hydrochloric acid (R05284, EC 3.8.1.5). Catalysed by haloalkane dehalogenase: MJO55_25450.
Chloroacetaldehyde => Chloroacetic acid. Chloroacetaldehyde + NAD+ + H2O <=> Chloroacetic acid + NADH + H+ (R05286, EC 1.2.1.3). Catalysed by aldehyde dehydrogenase (NAD+): MJO55_22540, MJO55_23500, MJO55_00445, MJO55_01155, MJO55_04595, MJO55_18800.
Chloroacetic acid => Glycolate. Chloroacetic acid + H2O <=> Glycolate + Hydrochloric acid (R05287, EC 3.8.1.2). Catalysed by 2-haloacid dehalogenase: MJO55_00460, MJO55_12395.
trans-1,3-Dichloropropene => trans-3-Chloro-2-propene-1-ol. trans-1,3-Dichloropropene + H2O <=> trans-3-Chloro-2-propene-1-ol + Hydrochloric acid (R05367, EC 3.8.1.5). Catalysed by haloalkane dehalogenase: MJO55_25450.
trans-3-Chloro-2-propene-1-ol => trans-3-Chloroallyl aldehyde. trans-3-Chloro-2-propene-1-ol + NAD+ <=> trans-3-Chloroallyl aldehyde + NADH + H+ (R05233, EC 1.1.1.1). Catalysed by alcohol dehydrogenase: MJO55_02380, MJO55_16240; S-(hydroxymethyl)glutathione dehydrogenase / alcohol dehydrogenase: MJO55_23535; acetaldehyde dehydrogenase / alcohol dehydrogenase: adhE (MJO55_01870); alcohol dehydrogenase, propanol-preferring: MJO55_00135, MJO55_05710, adhP (MJO55_05870).
trans-3-Chloroallyl aldehyde => trans-3-Chloroacrylic acid. trans-3-Chloroallyl aldehyde + H2O <=> trans-3-Chloroacrylic acid + 2 H+ (R05237, EC 1.2.1.3). Catalysed by aldehyde dehydrogenase (NAD+): MJO55_22540, MJO55_23500, MJO55_00445, MJO55_01155, MJO55_04595, MJO55_18800.
cis-1,3-Dichloropropene => cis-3-Chloro-2-propene-1-ol. cis-1,3-Dichloropropene + H2O <=> cis-3-Chloro-2-propene-1-ol + Hydrochloric acid (R05368, EC 3.8.1.5). Catalysed by haloalkane dehalogenase: MJO55_25450.
cis-3-Chloro-2-propene-1-ol => cis-3-Chloroallyl aldehyde. cis-3-Chloro-2-propene-1-ol + NAD+ <=> cis-3-Chloroallyl aldehyde + NADH + H+ (R05234, EC 1.1.1.1). Catalysed by alcohol dehydrogenase: MJO55_02380, MJO55_16240; S-(hydroxymethyl)glutathione dehydrogenase / alcohol dehydrogenase: MJO55_23535; acetaldehyde dehydrogenase / alcohol dehydrogenase: adhE; alcohol dehydrogenase, propanol-preferring: MJO55_00135, MJO55_05710, adhP.
cis-3-Chloroallyl aldehyde => cis-3-Chloroacrylic acid. cis-3-Chloroallyl aldehyde + H2O <=> cis-3-Chloroacrylic acid + 2 H+ (R05238, EC 1.2.1.3). Catalysed by aldehyde dehydrogenase (NAD+): MJO55_22540, MJO55_23500, MJO55_00445, MJO55_01155, MJO55_04595, MJO55_18800.

Compounds on the reference map, across all species
CO2; Acetyl-CoA; Glyoxylate; Formate; Formaldehyde; Acetaldehyde; Glycolate; Oxalate; 3-Oxopropanoate; CO; Ethylene glycol; Acetylene; Dichloromethane; Ethylene; Ethylene oxide; trans-1,3-Dichloropropene; cis-1,3-Dichloropropene; trans-3-Chloro-2-propene-1-ol; cis-3-Chloro-2-propene-1-ol; trans-3-Chloroallyl aldehyde; trans-3-Chloroacrylic acid; cis-3-Chloroacrylic acid; 1,2-Dichloroethane; 2-Chloroethanol; Chloroacetaldehyde; Chloroacetic acid; Tetrachloroethene; Trichloroethene; trans-1,2-Dichloroethene; cis-1,2-Dichloroethene; Vinyl chloride; Trichloroethanol; TCE epoxide; Dichloroacetate; Trichloroacetate; Chloral; cis-3-Chloroallyl aldehyde; 1,1,1-Trichloroethane; 1,1-Dichloroethane; Chloroethane; Chloroethylene oxide; 2-Hydroxyethyl-CoM; 2-Chloro-2-hydroxyethyl-CoM

Name of this pathway: Chloroalkane and chloroalkene degradation - Mycolicibacterium rufum
KEGG pathway mrf00625
Class: Metabolism > Xenobiotics biodegradation and metabolism

Related pathways
Pyruvate metabolism; Glyoxylate and dicarboxylate metabolism; Methane metabolism
